Organism: Microterricola viridarii. Proteins placed by automatic annotation (unreviewed entries).

Sub-pathway: sn-glycerol 3-phosphate from glycerol
Step 1 of 1: glycerol kinase (EC 2.7.1.30). Genes: glpK (AWU67_01690, A0A0Y0MQ16), glpK (AWU67_06320, A0A109QXL4), glpK (SAMN04489834_1139, A0A1H1QP84), glpK (SAMN04489834_2096, A0A1H1UVI6)
  glycerol + ATP = sn-glycerol 3-phosphate + ADP + H(+) [RHEA:21644]

Pathway: glycerol degradation via glycerol kinase pathway (polyol metabolism) in Microterricola viridarii.
